# Virion - Hepatitis viruses - Paramormyrops kingsleyae
KEGG pathway pki03272
Organism: Paramormyrops kingsleyae (Eukaryotes > Animals > Fishes > other Teleostei)
Projected from a reference pathway through KEGG orthologs, so not all of it need apply to this organism.
Class: Genetic Information Processing > Information processing in viruses

Genes
fap (111841847): dipeptidyl peptidase 4-like [K01278; EC 3.4.14.5]
111858293: dipeptidyl peptidase 4-like isoform X1 [K01278; EC 3.4.14.5]
111841598: epidermal growth factor receptor-like [K04361; EC 2.7.10.1]
egfra (111845900): epidermal growth factor receptor-like isoform X1 [K04361; EC 2.7.10.1]
111834153: claudin-10-like [K06087]
111834155: claudin-10-like [K06087]
111834405: claudin-16-like isoform X1 [K06087]
111834407: claudin-19-like [K06087]
111835838: claudin-7-like [K06087]
cldn7a (111835842): claudin-7-A [K06087]
111836542: claudin-7-like [K06087]
cldn15la (111836670): claudin-15-like [K06087]
111838205: claudin-34-like [K06087]
111838247: putative claudin-24 [K06087]
cldn19 (111838780): claudin-19-like isoform X1 [K06087]
111838781: claudin-16-like [K06087]
cldn18 (111838782): claudin-18 [K06087]
111839955: claudin-1-like [K06087]
111840170: claudin-like protein ZF-A89 isoform X1 [K06087]
111840171: claudin-like protein ZF-A89 [K06087]
cldn10l2 (111840615): claudin-10-like isoform X1 [K06087]
111840616: claudin-10-like [K06087]
111842110: uncharacterized protein LOC111842110 [K06087]
cldn20 (111842215): claudin-20 [K06087]
111846852: claudin-14-like [K06087]
111847114: claudin-4-like [K06087]
111847117: claudin-4-like [K06087]
111847130: claudin-4-like [K06087]
111847132: claudin-4-like [K06087]
111847133: claudin-4-like [K06087]
111847134: claudin-4-like [K06087]
111847136: claudin-3-like isoform X1 [K06087]
111847137: claudin-like protein ZF-A89 [K06087]
111847138: claudin-4-like [K06087]
111847185: claudin-3-like [K06087]
cldnk (111849122): claudin-4-like [K06087]
cldni (111849174): claudin-4-like [K06087]
111849422: claudin-18-like isoform X1 [K06087]
111850250: claudin-34-like [K06087]
111850251: putative claudin-24 [K06087]
111850462: claudin-11-like [K06087]
111850617: claudin-15-like isoform X1 [K06087]
111851170: LOW QUALITY PROTEIN: claudin-20-like [K06087]
111851283: claudin-4-like [K06087]
111851285: claudin-8-like [K06087]
111851341: claudin-4-like [K06087]
111851474: claudin-4-like [K06087]
111852070: claudin-14-like [K06087]
111852938: claudin-like protein ZF-A89 [K06087]
111852939: claudin-4-like [K06087]
cldn7b (111852942): claudin-7-B-like [K06087]
111852943: claudin-4-like [K06087]
111852956: claudin-3-like [K06087]
111853454: claudin-11-like isoform X1 [K06087]
cldn35 (111854322): claudin-4-like [K06087]
cldn15a (111854476): claudin-15 [K06087]
cldn26 (111854871): putative claudin-24 [K06087]
cldn5a (111856830): claudin-5 [K06087]
cldn12 (111860648): claudin-12 [K06087]
cldn2 (111860798): claudin-2-like [K06087]
hspg2 (111855723): basement membrane-specific heparan sulfate proteoglycan core protein [K06255]
111837782: CD9 antigen-like [K06460]
111846989: CD9 antigen-like isoform X1 [K06460]
111853252: CD9 antigen-like isoform X1 [K06460]
111855310: CD9 antigen-like [K06460]
cd63 (111855734): CD63 antigen [K06497]
cd81a (111834511): CD81 antigen [K06508]
111835436: CD81 antigen-like [K06508]
lamp2 (111834268): lysosome-associated membrane glycoprotein 2 isoform X1 [K06528]
lamp1a (111855847): lysosome-associated membrane glycoprotein 1 [K06528]
111848351: epithelial cell adhesion molecule-like [K06737]
111852629: epithelial cell adhesion molecule-like [K06737]
tsg101a (111859524): tumor susceptibility gene 101 protein [K12183]
111859526: tumor susceptibility gene 101 protein-like isoform X1 [K12183]
chmp4ba (111835289): charged multivesicular body protein 4b isoform X1 [K12194]
111844709: charged multivesicular body protein 4b-like isoform X1 [K12194]
vps4b (111845957): vacuolar protein sorting-associated protein 4B isoform X1 [K12196]
111851674: vacuolar protein sorting-associated protein 4B-like [K12196]
vps4a (111851860): vacuolar protein sorting-associated protein 4A [K12196]
111846305: charged multivesicular body protein 1b-like [K12197]
chmp1a (111851861): charged multivesicular body protein 1a [K12197]
chmp1b (111855318): charged multivesicular body protein 1b [K12197]
pdcd6ip (111839714): programmed cell death 6-interacting protein isoform X1 [K12200]
111844940: programmed cell death 6-interacting protein-like [K12200]
ldlrb (111833450): low-density lipoprotein receptor-like isoform X1 [K12473]
ldlra (111856344): low-density lipoprotein receptor [K12473]
scarb1 (111851470): scavenger receptor class B member 1 isoform X1 [K13885]
slc10a1 (111838848): sodium/bile acid cotransporter-like isoform X1 [K14341]
111861014: sodium/bile acid cotransporter-like [K14341]
chmp7 (111857530): charged multivesicular body protein 7 isoform X1 [K15053]
ist1 (111832942): IST1 homolog isoform X1 [K19476]
111857431: IST1 homolog isoform X1 [K19476]
tgoln2 (111857578): trans-Golgi network integral membrane protein [K27870]
